L-phenylalanine biosynthesis in Vibrio cholerae O1 biovar El Tor str. N16961

Class: Amino-acid biosynthesis. Proteins placed by automatic annotation (unreviewed entries).

Sub-pathway: phenylpyruvate from prephenate
Step 1 of 1: prephenate dehydratase (EC 4.2.1.51); chorismate mutase (EC 5.4.99.5). Genes: VC_0705 (Q9KU24)
  prephenate + H(+) = 3-phenylpyruvate + CO2 + H2O [RHEA:21648]
  chorismate = prephenate [RHEA:13897]
